One subsystem of EMBL GEMs Collinsella bouchesdurhonensis Marseille P3296, a genome-scale metabolic model of Collinsella bouchesdurhonensis Marseille P3296: 8 reactions and 6 genes.
The model file names no subsystems; reactions are grouped by the subsystem or pathway that their identifiers have in BiGG, VMH, KEGG or MetaCyc, so a group may be only a fragment of its pathway.

- Acetyl-CoA + H2O + 2,3,4,5-Tetrahydrodipicolinate → Coenzyme A + N Acetyl L 2 amino 6 oxopimelate in the cytosol. Tetrahydrodipicolinate acetyltransferase (EC 2.3.1.-, 2.3.1.89), encoded by dapD.
- L-Glutamate + N Acetyl L 2 amino 6 oxopimelate → 2-Oxoglutarate + N6 Acetyl LL 2 6 diaminopimelate in the cytosol. Acetyl L L diaminopimelate aminotransferase, encoded by BQ9843_RS06945.
- H2O + N6 Acetyl LL 2 6 diaminopimelate ⇌ LL-2,6-Diaminoheptanedioate + Acetate in the cytosol. N6 acetyl LL 2 6 diaminoheptanedioate amidohydrolase, no gene assigned.
- (R)-2,3-Dihydroxy-3-methylpentanoate → H2O + R 2 Oxo 3 methylpentanoate in the cytosol. Dihydroxy acid dehydratase  2 3 dihydroxy 3 methylpentanoate, encoded by ilvD.
- H2O + L-Isoleucine + Nicotinamide adenine dinucleotide ⇌ H+ + Nicotinamide adenine dinucleotide - reduced + Ammonium + R 2 Oxo 3 methylpentanoate in the cytosol. Isoleucine dehydrogenase (EC 1.4.1.20, 1.4.1.9), no gene assigned.
- L-Glutamine + 5-[(5-phospho-1-deoxyribulos-1-ylamino)methylideneamino]-1-(5-phosphoribosyl)imidazole-4-carboxamide → 5-Amino-1-(5-Phospho-D-ribosyl)imidazole-4-carboxamide + D-erythro-1-(Imidazol-4-yl)glycerol 3-phosphate + L-Glutamate + 2 H+ in the cytosol. Imidazole glycerol 3 phosphate synthase (EC 2.4.2.-, 4.1.3.-, 4.3.2.), encoded by hisF.
- D-erythro-1-(Imidazol-4-yl)glycerol 3-phosphate + H+ → H2O + 3-(Imidazol-4-yl)-2-oxopropyl phosphate in the cytosol. Imidazoleglycerol phosphate dehydratase (EC 4.2.1.19), encoded by hisB.
- H+ + H2O + 1-(5-Phosphoribosyl)-AMP → 1-(5-Phosphoribosyl)-5-[(5-phosphoribosylamino)methylideneamino]imidazole-4-carboxamide in the cytosol. Phosphoribosyl AMP cyclohydrolase (EC 3.5.4.19), encoded by hisE.

Genes: dapD, BQ9843_RS06945, ilvD, hisF, hisB, hisE

Subsystem: Amino acids and related molecules